# Carbohydrate metabolism

Organism: Oryza brachyantha
Source: MapMan bin assignment (PLAZA 5.0)

Carbohydrate metabolism > sucrose metabolism (61):
LOC102708128, LOC102701350, LOC102713531, LOC102704015, OB05G25790, OB05G14150, LOC102715352, LOC102715700, LOC102712141, LOC102708539, OB01G19010, LOC102710502, LOC102712964, LOC102706554, LOC102708029, LOC102701886, LOC102705920, OB11G16090, LOC102702552, OB04G18830, OB05G13000, LOC102716755, LOC102704693, OB01G50740, LOC102722808,
LOC102712406, LOC102710567, OB01G47190, OB05G22280, LOC102702411, OB07G18950, LOC102705606, LOC102706647, OB07G27800, LOC102718101, OB01G23650, LOC102716200, OB01G39390, OB01G48910, LOC102708027, OB04G20250, LOC102717270, OB05G15390, LOC102703260, OB05G17470, LOC102722882, OB03G26470, LOC102701380, OB05G30810, LOC102721837,
LOC102701032, OB01G38250, LOC102708121, OB04G19020, LOC102704394, LOC102716376, LOC102713210, OB01G24010, OB06G17940, OB06G28450, OB11G13780

Carbohydrate metabolism > gluconeogenesis (7):
- LOC102705327 (pyruvate, phosphate dikinase 2)
- LOC102710420 (probable pyruvate, phosphate dikinase regulatory protein, chloroplastic)
- LOC102711015 (phosphoenolpyruvate carboxykinase (ATP) 1-like)
- LOC102714161 (phosphoenolpyruvate carboxykinase (ATP))
- OB01G47190
- OB05G23900
- OB05G25790

Carbohydrate metabolism > fermentation (9):
- LOC102704156 (aldehyde dehydrogenase family 2 member B7, mitochondrial-like)
- LOC102720434 (L-lactate dehydrogenase B-like)
- OB02G38210
- OB05G27370
- OB03G23620
- OB01G13810
- OB11G15070
- LOC102720369 (alcohol dehydrogenase 2-like)
- LOC102701608 (L-lactate dehydrogenase A)

Carbohydrate metabolism > plastidial glycolysis (15):
LOC102704814, LOC102706417, LOC102708766, LOC102712113, LOC102713397, LOC102714087, LOC102720244, OB01G11190, OB02G14710, OB02G39670, OB05G29020, OB07G13930, OB09G15460, OB10G26320, PFK

Carbohydrate metabolism > nucleotide sugar biosynthesis (53):
- LOC102700277 (glucuronokinase 1-like)
- LOC102700788 (mannose-1-phosphate guanyltransferase alpha)
- LOC102700827 (N-acetyl-D-glucosamine kinase-like)
- LOC102700879 (UDP-arabinopyranose mutase 1)
- LOC102702958 (probable UDP-arabinose 4-epimerase 3)
- LOC102703367 (trifunctional UDP-glucose 4,6-dehydratase/UDP-4-keto-6-deoxy-D-glucose 3,5-epimerase/UDP-4-keto-L-rhamnose-reductase RHM3)
- LOC102703473 (UDP-glucose 6-dehydrogenase 3)
- LOC102703697 (probable UDP-arabinose 4-epimerase 1)
- LOC102704348 (UDP-sugar pyrophosphorylase)
- LOC102705099 (UDP-glucuronate 4-epimerase 6-like)
- LOC102705735 (UDP-arabinopyranose mutase 3)
- LOC102706668 (N-acetyl-D-glucosamine kinase-like)
- LOC102706733 (probable mannose-1-phosphate guanylyltransferase 1)
- LOC102707729 (UDP-glucose 6-dehydrogenase 5)
- LOC102708196 (probable mannose-1-phosphate guanylyltransferase 3)
- LOC102708867 (UDP-glucose 6-dehydrogenase 4)
- LOC102710533 (glutamine--fructose-6-phosphate aminotransferase [isomerizing] 2)
- LOC102712197 (UDP-glucose 4-epimerase 4)
- LOC102712502 (bifunctional dTDP-4-dehydrorhamnose 3,5-epimerase/dTDP-4-dehydrorhamnose reductase)
- LOC102714456 (UDP-N-acetylglucosamine diphosphorylase 2-like)
- LOC102716415 (nudix hydrolase 9)
- LOC102716764 (UDP-glucuronic acid decarboxylase 6)
- LOC102717048 (trifunctional UDP-glucose 4,6-dehydratase/UDP-4-keto-6-deoxy-D-glucose 3,5-epimerase/UDP-4-keto-L-rhamnose-reductase RHM1-like)
- LOC102717572 (glutamine--fructose-6-phosphate aminotransferase [isomerizing] 2-like)
- LOC102717980 (galacturonokinase)
- LOC102718279 (probable GDP-L-fucose synthase 1)
- LOC102718477 (UDP-N-acetylglucosamine diphosphorylase 1-like)
- LOC102720229 (probable inactive UDP-arabinopyranose mutase 2)
- LOC102720403 (UDP-glucuronate 4-epimerase 1)
- LOC102721106 (UDP-glucuronate 4-epimerase 6-like)
- LOC102721453 (probable inositol oxygenase)
- LOC107303961 (UDP-glucuronate 4-epimerase 3-like)
- OB01G23000
- OB01G45280
- OB01G54490
- OB02G13020
- OB02G37420
- OB03G11140
- OB03G22790
- OB03G33750
- OB04G32370
- OB05G21480
- OB05G35620
- OB06G12280
- OB06G15270
- OB06G30820
- OB06G34280
- OB07G14670
- OB07G31480
- OB08G20960
- OB09G21190
- OB09G23700
- OB12G19300

Carbohydrate metabolism > starch metabolism (57):
- LOC102700945 (phosphoglucan, water dikinase, chloroplastic)
- LOC102701314 (phosphoglucan phosphatase LSF2, chloroplastic-like)
- LOC102702855 (1,4-alpha-glucan-branching enzyme, chloroplastic/amyloplastic)
- LOC102703942 (phosphoglucan phosphatase DSP4, amyloplastic)
- LOC102704119 (1,4-alpha-glucan-branching enzyme 2, chloroplastic/amyloplastic)
- LOC102704411 (glucose-1-phosphate adenylyltransferase large subunit 1, chloroplastic/amyloplastic)
- LOC102704830 (phosphoglucan phosphatase LSF1, chloroplastic)
- LOC102706106 (isoamylase 2, chloroplastic)
- LOC102707041 (soluble starch synthase 2-3, chloroplastic/amyloplastic-like)
- LOC102707212 (maltose excess protein 1-like, chloroplastic)
- LOC102709669 (alpha-amylase isozyme 3E)
- LOC102709745 (probable starch synthase 4, chloroplastic/amyloplastic)
- LOC102709950 (alpha-amylase isozyme 3D)
- LOC102711693 (starch synthase 3, chloroplastic/amyloplastic-like)
- LOC102712659 (alpha-amylase isozyme 3A)
- LOC102712682 (MAR-binding filament-like protein 1)
- LOC102712931 (alpha-amylase isozyme 3C)
- LOC102714453 (pullulanase 1, chloroplastic)
- LOC102714462 (glucose-1-phosphate adenylyltransferase large subunit 3, chloroplastic/amyloplastic)
- LOC102714871 (alpha-glucan phosphorylase, H isozyme)
- LOC102716428 (beta-amylase Tri a 17)
- LOC102717718 (1,4-alpha-glucan-branching enzyme 3, chloroplastic/amyloplastic)
- LOC102718204 (glucose-6-phosphate isomerase 1, chloroplastic-like)
- LOC102719262 (probable starch synthase 4, chloroplastic/amyloplastic)
- LOC102719522 (soluble starch synthase 2-1, chloroplastic/amyloplastic)
- LOC102719758 (alpha-1,4 glucan phosphorylase L isozyme, chloroplastic/amyloplastic)
- LOC102721016 (isoamylase 3, chloroplastic)
- LOC102722230 (4-alpha-glucanotransferase DPE2)
- LOC102722834 (alpha-amylase)
- OB0037G10230
- OB01G12070
- OB01G37740
- OB02G12710
- OB02G15850
- OB02G39280
- OB02G43300
- OB03G12660
- OB03G13300
- OB03G37150
- OB04G18490
- OB04G18800
- OB05G15020
- OB06G11980
- OB06G13760
- OB06G22910
- OB06G35070
- OB07G16320
- OB08G15430
- OB08G20190
- OB08G25320
- OB08G27630
- OB09G12790
- OB09G19250
- OB09G26900
- OB10G13530
- OB10G19850
- OB11G10530

Carbohydrate metabolism > trehalose metabolism (12):
OB03G28930, LOC102721240, OB08G21990, OB02G39760, OB10G25120, OB09G15220, OB05G30510, OB04G28100, OB06G17370, OB07G20540, OB10G23160, LOC102716149

Carbohydrate metabolism > oligosaccharide metabolism (7):
- LOC102706183 (probable galactinol--sucrose galactosyltransferase 2)
- LOC102706457 (galactinol synthase 2-like)
- LOC102718842 (probable galactinol--sucrose galactosyltransferase 6)
- LOC102722231 (galactinol synthase 2-like)
- LOC102722414 (probable galactinol--sucrose galactosyltransferase 1)
- OB01G14270
- OB11G26840

Carbohydrate metabolism > sorbitol metabolism (3):
LOC102713521, LOC102713798, OB08G29210

Carbohydrate metabolism > mannose metabolism (9):
- LOC102713521 (NADP-dependent D-sorbitol-6-phosphate dehydrogenase-like)
- LOC102713798 (NADP-dependent D-sorbitol-6-phosphate dehydrogenase-like)
- LOC102709870 (haloacid dehalogenase-like hydrolase domain-containing protein Sgpp)
- LOC102704346 (phosphomannomutase/phosphoglucomutase)
- LOC102721461 (phosphomannomutase/phosphoglucomutase)
- OB01G11730
- OB11G24550
- LOC102700626 (haloacid dehalogenase-like hydrolase domain-containing protein Sgpp)
- LOC102702603 (haloacid dehalogenase-like hydrolase domain-containing protein Sgpp)

Carbohydrate metabolism > galactose metabolism (1):
LOC102720420

Carbohydrate metabolism > ribose metabolism (1):
OB01G34870

Carbohydrate metabolism > oxidative pentose phosphate pathway (17):
LOC102704150, LOC102704717, LOC102705153, LOC102708724, LOC102710968, LOC102716585, LOC102719456, LOC102722474, OB01G51430, OB03G25120, OB04G15560, OB07G13760, OB07G17950, OB08G29370, OB09G22250, OB09G23810, OB11G20840

Identifier: 3
Child terms with annotated genes: Carbohydrate metabolism > sucrose metabolism (61); Carbohydrate metabolism > gluconeogenesis (7); Carbohydrate metabolism > fermentation (9); Carbohydrate metabolism > plastidial glycolysis (15); Carbohydrate metabolism > nucleotide sugar biosynthesis (53); Carbohydrate metabolism > starch metabolism (57); Carbohydrate metabolism > trehalose metabolism (12); Carbohydrate metabolism > oligosaccharide metabolism (7); Carbohydrate metabolism > sorbitol metabolism (3); Carbohydrate metabolism > mannose metabolism (9); Carbohydrate metabolism > galactose metabolism (1); Carbohydrate metabolism > ribose metabolism (1); Carbohydrate metabolism > oxidative pentose phosphate pathway (17)
